Pathway: Pentose and glucuronate interconversions - Pseudomonas nanhaiensis
KEGG pathway pnn00040
Organism: Pseudomonas nanhaiensis (Prokaryotes > Bacteria > other Gammaproteobacteria > Halopseudomonas)
Projected from a reference pathway through KEGG orthologs, so not all of it need apply to this organism.
Only part of this genome's gene assignments is listed here.
Class: Metabolism > Carbohydrate metabolism

Reactions
* UDP-glucose <=> UDP-glucuronate. UDP-glucose + H2O + 2 NAD+ <=> UDP-glucuronate + 2 NADH + 2 H+ (R00286, EC 1.1.1.22). Catalysed by UDPglucose 6-dehydrogenase: KEM63_05605, KEM63_05775, KEM63_14825.
* D-Glucose 1-phosphate => UDP-glucose. UTP + D-Glucose 1-phosphate <=> Diphosphate + UDP-glucose (R00289, EC 2.7.7.9). Catalysed by UTP--glucose-1-phosphate uridylyltransferase: galU (KEM63_05770).
* D-Ribulose 5-phosphate <=> D-Xylulose 5-phosphate (R01529, EC 5.1.3.1). Catalysed by ribulose-phosphate 3-epimerase: rpe (KEM63_01965).
